IMP biosynthesis via salvage pathway in Nonomuraea endophytica

Class: Purine metabolism. Proteins placed by automatic annotation (unreviewed entries).

Sub-pathway: IMP from hypoxanthine
Step 1 of 1: hypoxanthine phosphoribosyltransferase (EC 2.4.2.8). Genes: HNR40_008344 (A0A7W8ADN6)
  IMP + diphosphate = hypoxanthine + 5-phospho-alpha-D-ribose 1-diphosphate [RHEA:17973]
  GMP + diphosphate = guanine + 5-phospho-alpha-D-ribose 1-diphosphate [RHEA:25424]
